Organism: Paludibaculum fermentans P105, genome GCF_015277775.1 (Acidobacteriota); 3 of 5 orthologous groups of one pathway present.

- XapA, Purine nucleoside phosphorylase (COG0005; EC 2.4.2.1): IRI77_RS05925 (WP_228486619.1, 266 aa), IRI77_RS10920 (WP_194452102.1, 292 aa)
- Apt, Adenine/guanine phosphoribosyltransferases (COG0503; EC 2.4.2.7): IRI77_RS07435 (WP_194451437.1, 171 aa)
- HptA, Hypoxanthine-guanine phosphoribosyltransferase (COG0634; EC 2.4.2.8): IRI77_RS00460 (WP_194450132.1, 181 aa), IRI77_RS19035 (WP_194446623.1, 173 aa)
Not found in this genome: DeoD (COG0813), Hpt1 (COG2236)

Pathway or system: Purine salvage.
